MapMan bin: RNA processing > RNA homeostasis > NGD No-Go Decay > DOM34-HBS1 aberrant mRNA detection complex
Species: Manihot esculenta
Database: MapMan bin assignment (MapMan store resource 540)
Identifier: 16.4.7.1
Parent bin: RNA processing > RNA homeostasis > NGD No-Go Decay
Child terms with annotated genes: RNA processing > RNA homeostasis > NGD No-Go Decay > DOM34-HBS1 aberrant mRNA detection complex > component DOM34/LML1 (1); RNA processing > RNA homeostasis > NGD No-Go Decay > DOM34-HBS1 aberrant mRNA detection complex > GTPase component HBS1/SPL33/SKI7 (1)

RNA processing > RNA homeostasis > NGD No-Go Decay > DOM34-HBS1 aberrant mRNA detection complex > component DOM34/LML1 (1):
LOC110621351

RNA processing > RNA homeostasis > NGD No-Go Decay > DOM34-HBS1 aberrant mRNA detection complex > GTPase component HBS1/SPL33/SKI7 (1):
LOC110611818
